MapMan bin: Protein homeostasis > proteolysis > serine-type peptidase activities > S54-class protease (RBL))
Species: Spirodela polyrhiza
Database: MapMan bin assignment (MapMan store resource 545)
Identifier: 19.4.2.6
Parent bin: Protein homeostasis > proteolysis > serine-type peptidase activities

Genes assigned to this bin (12):
spipo16g0056600, spipo17g0017000, spipo1g0098900, spipo1g0099000, spipo21g0002200, spipo23g0016100, spipo2g0084000, spipo3g0081200, spipo6g0024300, spipo6g0052900, spipo8g0043000, spipo9g0006800
